MapMan bin: Carbohydrate metabolism > sucrose metabolism > biosynthesis > cytosolic phosphoglucomutase
Species: Secale cereale
Database: MapMan bin assignment (PLAZA 5.0)
Identifier: 3.1.2.5
Parent bin: Carbohydrate metabolism > sucrose metabolism > biosynthesis

Genes assigned to this bin (1):
- GWHGASIY018383
